MapMan bin: Cellular respiration > glycolysis > cytosolic glycolysis > glyceraldehyde 3-phosphate dehydrogenase activities
Species: Tripterygium wilfordii
Database: MapMan bin assignment (PLAZA 5.0)
Identifier: 2.1.1.4
Parent bin: Cellular respiration > glycolysis > cytosolic glycolysis
Child terms with annotated genes: Cellular respiration > glycolysis > cytosolic glycolysis > glyceraldehyde 3-phosphate dehydrogenase activities > NAD-dependent glyceraldehyde 3-phosphate dehydrogenase (4); Cellular respiration > glycolysis > cytosolic glycolysis > glyceraldehyde 3-phosphate dehydrogenase activities > NADP-dependent glyceraldehyde 3-phosphate dehydrogenase (2)

Cellular respiration > glycolysis > cytosolic glycolysis > glyceraldehyde 3-phosphate dehydrogenase activities > NAD-dependent glyceraldehyde 3-phosphate dehydrogenase (4):
TWI75G1780, TWI39G1284, TWI36G1557, TWI18G1071

Cellular respiration > glycolysis > cytosolic glycolysis > glyceraldehyde 3-phosphate dehydrogenase activities > NADP-dependent glyceraldehyde 3-phosphate dehydrogenase (2):
TWI34G0274, TWI34G1206
